# Glycolysis / Gluconeogenesis - Streptomyces liliifuscus
KEGG pathway slf00010
Organism: Streptomyces liliifuscus (Prokaryotes > Bacteria > Actinomycetota > Streptomyces)
Derived from the reference map by orthology, which does not show that the pathway is active here.
Class: Metabolism > Carbohydrate metabolism

Glycolysis is the process of converting glucose into pyruvate and generating small amounts of ATP (energy) and NADH (reducing power). It is a central pathway that produces important precursor metabolites: six-carbon compounds of glucose-6P and fructose-6P and three-carbon compounds of glycerone-P, glyceraldehyde-3P, glycerate-3P, phosphoenolpyruvate, and pyruvate. Acetyl-CoA, another important precursor metabolite, is produced by oxidative decarboxylation of pyruvate. When the enzyme genes of this pathway are examined in completely sequenced genomes, the reaction steps of three-carbon compounds from glycerone-P to pyruvate form a conserved core module, which is found in almost all organisms and which sometimes contains operon structures in bacterial genomes. Gluconeogenesis is a synthesis pathway of glucose from noncarbohydrate precursors. It is essentially a reversal of glycolysis with minor variations of alternative paths.

## Glycolysis (Embden-Meyerhof pathway), glucose => pyruvate (module M00001, complete in this genome)
1. alpha-D-Glucose => alpha-D-Glucose 6-phosphate. ATP + alpha-D-Glucose <=> ADP + alpha-D-Glucose 6-phosphate (R01786, EC 2.7.1.2). Catalysed by glucokinase: JEQ17_10875, JEQ17_12280, JEQ17_21215, JEQ17_33830, JEQ17_42210. Alternatively: Polyphosphate + alpha-D-Glucose <=> Polyphosphate + alpha-D-Glucose 6-phosphate (R02189, EC 2.7.1.63). Catalysed by polyphosphate glucokinase: JEQ17_17240.
2. alpha-D-Glucose 6-phosphate <=> D-Fructose 6-phosphate (R13199, EC 5.3.1.9). Catalysed by glucose-6-phosphate isomerase: pgi (JEQ17_09405), pgi (JEQ17_35065).
3. D-Fructose 6-phosphate => D-Fructose 1,6-bisphosphate. ATP + D-Fructose 6-phosphate <=> ADP + D-Fructose 1,6-bisphosphate (R00756, EC 2.7.1.11). Catalysed by ATP-dependent phosphofructokinase / diphosphate-dependent phosphofructokinase: JEQ17_15420, JEQ17_33865, JEQ17_39870.
4. D-Fructose 1,6-bisphosphate <=> Glycerone phosphate + D-Glyceraldehyde 3-phosphate (R01068, EC 4.1.2.13). Catalysed by fructose-bisphosphate aldolase, class II: fbaA (JEQ17_25145), JEQ17_42640.
5. Glycerone phosphate <=> D-Glyceraldehyde 3-phosphate. D-Glyceraldehyde 3-phosphate <=> Glycerone phosphate (R01015, EC 5.3.1.1). Catalysed by triosephosphate isomerase (TIM): JEQ17_35050.
6. D-Glyceraldehyde 3-phosphate <=> 3-Phospho-D-glyceroyl phosphate. D-Glyceraldehyde 3-phosphate + Orthophosphate + NAD+ <=> 3-Phospho-D-glyceroyl phosphate + NADH + H+ (R01061, EC 1.2.1.12). Catalysed by glyceraldehyde 3-phosphate dehydrogenase (phosphorylating): JEQ17_05250, gap (JEQ17_21480), gap (JEQ17_35040).
7. 3-Phospho-D-glyceroyl phosphate <=> 3-Phospho-D-glycerate. ATP + 3-Phospho-D-glycerate <=> ADP + 3-Phospho-D-glyceroyl phosphate (R01512, EC 2.7.2.3). Catalysed by phosphoglycerate kinase: JEQ17_35045.
8. 3-Phospho-D-glycerate <=> 2-Phospho-D-glycerate. 2-Phospho-D-glycerate <=> 3-Phospho-D-glycerate (R01518, EC 5.4.2.11). Catalysed by 2,3-bisphosphoglycerate-dependent phosphoglycerate mutase: JEQ17_21400.
9. 2-Phospho-D-glycerate <=> Phosphoenolpyruvate. 2-Phospho-D-glycerate <=> Phosphoenolpyruvate + H2O (R00658, EC 4.2.1.11). Catalysed by enolase 1/2/3: eno (JEQ17_19285).
10. Phosphoenolpyruvate => Pyruvate. ATP + Pyruvate <=> ADP + Phosphoenolpyruvate (R00200, EC 2.7.1.40). Catalysed by pyruvate kinase: pyk (JEQ17_15435), pyk (JEQ17_34505).

## Gluconeogenesis, oxaloacetate => fructose-6P (module M00003, complete in this genome)
1. Oxaloacetate => Phosphoenolpyruvate. GTP + Oxaloacetate <=> GDP + Phosphoenolpyruvate + CO2 (R00431, EC 4.1.1.32). Catalysed by phosphoenolpyruvate carboxykinase (GTP): JEQ17_17570. Alternatively: ITP + Oxaloacetate <=> IDP + Phosphoenolpyruvate + CO2 (R00726, EC 4.1.1.32). Catalysed by phosphoenolpyruvate carboxykinase (GTP): JEQ17_17570.
2. Phosphoenolpyruvate <=> 2-Phospho-D-glycerate. Reaction R00658 (eno), as in step 9 of module M00001.
3. 2-Phospho-D-glycerate <=> 3-Phospho-D-glycerate. Reaction R01518 (JEQ17_21400), as in step 8 of module M00001.
4. 3-Phospho-D-glycerate <=> 3-Phospho-D-glyceroyl phosphate. Reaction R01512 (JEQ17_35045), as in step 7 of module M00001.
5. 3-Phospho-D-glyceroyl phosphate <=> D-Glyceraldehyde 3-phosphate. Reaction R01061 (JEQ17_05250, gap), as in step 6 of module M00001.
6. D-Glyceraldehyde 3-phosphate <=> Glycerone phosphate. Reaction R01015 (JEQ17_35050), as in step 5 of module M00001.
7. Glycerone phosphate + D-Glyceraldehyde 3-phosphate <=> D-Fructose 1,6-bisphosphate. Reaction R01068 (fbaA, JEQ17_42640), as in step 4 of module M00001.
8. D-Fructose 1,6-bisphosphate => D-Fructose 6-phosphate. D-Fructose 1,6-bisphosphate + H2O <=> D-Fructose 6-phosphate + Orthophosphate (R00762, EC 3.1.3.11). Catalysed by fructose-1,6-bisphosphatase II: glpX (JEQ17_17275).

## Pyruvate oxidation, pyruvate => acetyl-CoA (module M00307, complete in this genome)
1. Pyruvate + Thiamin diphosphate => 2-(alpha-Hydroxyethyl)thiamine diphosphate. Pyruvate + Thiamin diphosphate <=> 2-(alpha-Hydroxyethyl)thiamine diphosphate + CO2 (R00014, EC 1.2.4.1). Catalysed by pyruvate dehydrogenase E1 component: aceE (JEQ17_32125), aceE (JEQ17_33520).
2. 2-(alpha-Hydroxyethyl)thiamine diphosphate + Enzyme N6-(lipoyl)lysine <=> [Dihydrolipoyllysine-residue acetyltransferase] S-acetyldihydrolipoyllysine + Thiamin diphosphate (R03270, EC 1.2.4.1). Catalysed by pyruvate dehydrogenase E1 component: aceE.
3. [Dihydrolipoyllysine-residue acetyltransferase] S-acetyldihydrolipoyllysine <=> Acetyl-CoA + Enzyme N6-(dihydrolipoyl)lysine. Acetyl-CoA + Enzyme N6-(dihydrolipoyl)lysine <=> CoA + [Dihydrolipoyllysine-residue acetyltransferase] S-acetyldihydrolipoyllysine (R02569, EC 2.3.1.12). Catalysed by pyruvate dehydrogenase E2 component (dihydrolipoyllysine-residue acetyltransferase): sucB (JEQ17_33530).
- Alternative to steps 1-3: Pyruvate => Acetyl-CoA. Pyruvate + CoA + NAD+ <=> Acetyl-CoA + CO2 + NADH + H+ (R00209, EC 1.2.1.104). Catalysed by pyruvate dehydrogenase E1 component: aceE; dihydrolipoyl dehydrogenase: lpdA (JEQ17_33535); pyruvate dehydrogenase E2 component (dihydrolipoyllysine-residue acetyltransferase): sucB. Alternatively: 2 Reduced ferredoxin + Acetyl-CoA + CO2 + 2 H+ <=> 2 Oxidized ferredoxin + Pyruvate + CoA (R01196, EC 1.2.7.11). Catalysed by 2-oxoglutarate/2-oxoacid ferredoxin oxidoreductase subunit alpha: JEQ17_27445; 2-oxoglutarate/2-oxoacid ferredoxin oxidoreductase subunit beta: JEQ17_27440.
4. Enzyme N6-(dihydrolipoyl)lysine <=> Enzyme N6-(lipoyl)lysine. Enzyme N6-(dihydrolipoyl)lysine + NAD+ <=> Enzyme N6-(lipoyl)lysine + NADH + H+ (R07618, EC 1.8.1.4). Catalysed by dihydrolipoyl dehydrogenase: lpdA.

## Further reactions
- alpha-D-Glucose <=> beta-D-Glucose (R01602, EC 5.1.3.3). Catalysed by aldose 1-epimerase: JEQ17_25135, JEQ17_31920.
- beta-D-Glucose => beta-D-Glucose 6-phosphate. ATP + beta-D-Glucose <=> ADP + beta-D-Glucose 6-phosphate (R01600, EC 2.7.1.2). Catalysed by glucokinase: JEQ17_10875, JEQ17_12280, JEQ17_21215, JEQ17_33830, JEQ17_42210.
- beta-D-Glucose => beta-D-Glucose 6-phosphate. Polyphosphate + beta-D-Glucose <=> Polyphosphate + beta-D-Glucose 6-phosphate (R02187, EC 2.7.1.63). Catalysed by polyphosphate glucokinase: JEQ17_17240.
- alpha-D-Glucose 6-phosphate <=> beta-D-Glucose 6-phosphate (R02739, EC 5.3.1.9). Catalysed by glucose-6-phosphate isomerase: pgi.
- alpha-D-Glucose 6-phosphate <=> beta-D-Fructose 6-phosphate (R02740, EC 5.3.1.9). Catalysed by glucose-6-phosphate isomerase: pgi.
- D-Fructose 6-phosphate <=> D-Fructose 1,6-bisphosphate. Diphosphate + D-Fructose 6-phosphate <=> Orthophosphate + D-Fructose 1,6-bisphosphate (R00764, EC 2.7.1.90). Catalysed by ATP-dependent phosphofructokinase / diphosphate-dependent phosphofructokinase: JEQ17_15420, JEQ17_33865, JEQ17_39870.
- Pyruvate <=> Phosphoenolpyruvate. ATP + Pyruvate + Orthophosphate <=> AMP + Phosphoenolpyruvate + Diphosphate (R00206, EC 2.7.9.1). Catalysed by pyruvate, orthophosphate dikinase: JEQ17_31440.
- Acetyl-CoA => Acetate. ATP + Acetate + CoA <=> ADP + Acetyl-CoA + Orthophosphate (R00229, EC 6.2.1.13). Catalysed by acetate---CoA ligase (ADP-forming): JEQ17_00275, JEQ17_20545.
- Acetate => Acetyl-CoA. ATP + Acetate + CoA <=> AMP + Diphosphate + Acetyl-CoA (R00235, EC 6.2.1.1). Catalysed by acetyl-CoA synthetase: JEQ17_11150, acs (JEQ17_25680).
- Acetaldehyde <=> Acetate. Acetaldehyde + NAD+ + H2O <=> Acetate + NADH + H+ (R00710, EC 1.2.1.3). Catalysed by aldehyde dehydrogenase (NAD+): JEQ17_04005, JEQ17_18085, JEQ17_25940, JEQ17_32400, JEQ17_36645, JEQ17_44625.
- Acetaldehyde <=> Acetate. Acetaldehyde + NADP+ + H2O <=> Acetate + NADPH + H+ (R00711, EC 1.2.1.-). Catalysed by aldehyde dehydrogenase: JEQ17_40560.
- Ethanol <=> Acetaldehyde. Ethanol + NADP+ <=> Acetaldehyde + NADPH + H+ (R00746, EC 1.1.1.2). Catalysed by alcohol dehydrogenase (NADP+): JEQ17_17865.
- Ethanol <=> Acetaldehyde. Ethanol + NAD+ <=> Acetaldehyde + NADH + H+ (R00754, EC 1.1.1.1). Catalysed by S-(hydroxymethyl)glutathione dehydrogenase / alcohol dehydrogenase: JEQ17_32535, JEQ17_36650; alcohol dehydrogenase, propanol-preferring: JEQ17_05465, JEQ17_30020.
- D-Glucose 1-phosphate <=> alpha-D-Glucose 6-phosphate (R00959, EC 5.4.2.2). Catalysed by phosphoglucomutase: JEQ17_41695.
- D-Glucose => alpha-D-Glucose 6-phosphate. Protein N(pi)-phospho-L-histidine + D-Glucose <=> Protein histidine + alpha-D-Glucose 6-phosphate (R02738, EC 2.7.1.199). Catalysed by sugar PTS system EIIA component: JEQ17_38935.
- Salicin => Salicin 6-phosphate. Protein N(pi)-phospho-L-histidine + Salicin <=> Protein histidine + Salicin 6-phosphate (R04394, EC 2.7.1.-). Catalysed by sugar PTS system EIIA component: JEQ17_38935.
- Salicin 6-phosphate => beta-D-Glucose 6-phosphate. Salicin 6-phosphate + H2O <=> Salicyl alcohol + beta-D-Glucose 6-phosphate (R05134, EC 3.2.1.86). Catalysed by 6-phospho-beta-glucosidase: JEQ17_09265, JEQ17_30370.
- Arbutin => Arbutin 6-phosphate. Protein N(pi)-phospho-L-histidine + Arbutin <=> Protein histidine + Arbutin 6-phosphate (R05132, EC 2.7.1.-). Catalysed by sugar PTS system EIIA component: JEQ17_38935.
- Arbutin 6-phosphate => beta-D-Glucose 6-phosphate. Arbutin 6-phosphate + H2O <=> Hydroquinone + beta-D-Glucose 6-phosphate (R05133, EC 3.2.1.86). Catalysed by 6-phospho-beta-glucosidase: JEQ17_09265, JEQ17_30370.

## Compounds on the reference map, across all species
Pyruvate; Acetyl-CoA; D-Glucose; Acetate; Oxaloacetate; Thiamin diphosphate; Phosphoenolpyruvate; Acetaldehyde; D-Fructose 6-phosphate; D-Glucose 1-phosphate; Glycerone phosphate; D-Glyceraldehyde 3-phosphate; (S)-Lactate; 3-Phospho-D-glycerate; beta-D-Glucose; 3-Phospho-D-glyceroyl phosphate; alpha-D-Glucose; D-Fructose 1,6-bisphosphate; Ethanol; 2-Phospho-D-glycerate; alpha-D-Glucose 6-phosphate; 2,3-Bisphospho-D-glycerate; beta-D-Glucose 6-phosphate; Salicin; 2-(alpha-Hydroxyethyl)thiamine diphosphate; Arbutin; Arbutin 6-phosphate; Salicin 6-phosphate; Enzyme N6-(lipoyl)lysine; Enzyme N6-(dihydrolipoyl)lysine; [Dihydrolipoyllysine-residue acetyltransferase] S-acetyldihydrolipoyllysine

## Modules complete in this genome
- Glycolysis, core module involving three-carbon compounds (M00002)
- Gluconeogenesis, oxaloacetate => fructose-6P (M00003)
- Glycolysis (Embden-Meyerhof pathway), glucose => pyruvate (M00001)
- Pyruvate oxidation, pyruvate => acetyl-CoA (M00307)

## Related pathways
- Citrate cycle (TCA cycle); Pentose phosphate pathway; Starch and sucrose metabolism; Pyruvate metabolism; Propanoate metabolism; Carbon fixation by Calvin cycle
